Threonine degradation

Organism: Oryza officinalis
Source: Plant Reactome R-OOF-1119271; GO: L-threonine catabolic process (GO:0006567)

Inferred computationally, by protein orthology, from the curated rice pathway; names of forms and residue numbers follow that pathway's proteins.

Parent pathway: Amino acid catabolism

Steps (the source gives no order):

1. Methylglyoxal formation from amino acetone
Inputs: aminoacetone [cytosol] + H2O + O2 [cytosol]
Outputs: NH3 [cytosol] + H2O2 [cytosol] + MGXL [cytosol]
Catalyst: OfLcomp6468_c0_seq2 [cytosol], primary methylamine oxidase activity (EC 1.4.3.21)
Where:
  MGXL = methylglyoxal

2. Threonine to glycine formation
Inputs: L-Thr
Outputs: Gly + CH3CHO
Takes place in: cytosol
Catalyst: OfLcomp6133_c0_seq1, L-allo-threonine aldolase activity (EC 4.1.2.49)
Where:
  L-Thr = L-threonine zwitterion
  Gly = glycine zwitterion
  CH3CHO = acetaldehyde

Genes (2): OfLcomp6133_c0_seq1, OfLcomp6468_c0_seq2